Tetrahydrofolate biosynthesis in Izhakiella capsodis

Class: Cofactor biosynthesis. Proteins placed by automatic annotation (unreviewed entries).

Sub-pathway: 2-amino-4-hydroxy-6-hydroxymethyl-7,8-dihydropteridine diphosphate from 7,8-dihydroneopterin triphosphate
Step 3 of 4: dihydroneopterin aldolase (EC 4.1.2.25); 7,8-dihydroneopterin epimerase (EC 5.1.99.8). Genes: SAMN05216516_102119 (A0A1I4VWS9)
  7,8-dihydroneopterin = 6-hydroxymethyl-7,8-dihydropterin + glycolaldehyde [RHEA:10540]
  7,8-dihydroneopterin = 7,8-dihydromonapterin [RHEA:45328]

Sub-pathway: 7,8-dihydrofolate from 2-amino-4-hydroxy-6-hydroxymethyl-7,8-dihydropteridine diphosphate and 4-aminobenzoate
Step 1 of 2: dihydropteroate synthase (EC 2.5.1.15). Genes: SAMN05216516_104183 (A0A1I4XJE6)
  (7,8-dihydropterin-6-yl)methyl diphosphate + 4-aminobenzoate = 7,8-dihydropteroate + diphosphate [RHEA:19949]
Step 2 of 2: tetrahydrofolate synthase (EC 6.3.2.17); dihydrofolate synthase (EC 6.3.2.12). Genes: SAMN05216516_10576 (A0A1I4XY72)
  (6S)-5,6,7,8-tetrahydrofolyl-(gamma-L-Glu)(n) + L-glutamate + ATP = (6S)-5,6,7,8-tetrahydrofolyl-(gamma-L-Glu)(n+1) + ADP + phosphate + H(+) [RHEA:10580]
  7,8-dihydropteroate + L-glutamate + ATP = 7,8-dihydrofolate + ADP + phosphate + H(+) [RHEA:23584]
  10-formyltetrahydrofolyl-(gamma-L-Glu)(n) + L-glutamate + ATP = 10-formyltetrahydrofolyl-(gamma-L-Glu)(n+1) + ADP + phosphate + H(+) [RHEA:51904]
  (6R)-5,10-methylenetetrahydrofolyl-(gamma-L-Glu)(n) + L-glutamate + ATP = (6R)-5,10-methylenetetrahydrofolyl-(gamma-L-Glu)(n+1) + ADP + phosphate + H(+) [RHEA:51912]

Sub-pathway: 5,6,7,8-tetrahydrofolate from 7,8-dihydrofolate
Step 1 of 1: dihydrofolate reductase (EC 1.5.1.3). Genes: SAMN05216516_103139 (A0A1I4WY46)
  (6S)-5,6,7,8-tetrahydrofolate + NADP(+) = 7,8-dihydrofolate + NADPH + H(+) [RHEA:15009]

Not placed at a step:
Other members. Genes: SAMN05216516_10357 (A0A1I4WSZ0)
